# Lysosome - Microlunatus elymi
KEGG pathway mik04142
Organism: Microlunatus elymi (Prokaryotes > Bacteria > Actinomycetota > Microlunatus)
The steps and any description are KEGG's general ones. This genome's genes are matched to them by orthology.
Only part of this genome's gene assignments is listed here.
Class: Cellular Processes > Transport and catabolism

## Genes
  uidA (FOE78_16155): beta-glucuronidase [K01195; EC 3.2.1.31]
  FOE78_00785: sulfatase [K01565; EC 3.10.1.1]
